RNA processing > pre-mRNA splicing > spliceosome-associated non-snRNP factor activities > splicing factor (SCL28/30/33)
Oropetium thomaeum, MapMan bin assignment (PLAZA 5.0)

Identifier: 16.2.6.2
Parent bin: RNA processing > pre-mRNA splicing > spliceosome-associated non-snRNP factor activities

Genes assigned to this bin (3):
- Ot_Chr4_g19676
- Ot_Chr7_gn37913
- Ot_Chr9_g14660
